Methylamine degradation in Herbidospora solisilvae

Class: One-carbon metabolism. Proteins placed by automatic annotation (unreviewed entries).

Other members. Genes: GT755_05515 (A0A7C9J0X2)
